One subsystem of EMBL GEMs Lactobacillus harbinensis DSM 16991, a genome-scale metabolic model of Lactobacillus harbinensis DSM 16991: 81 reactions and 15 genes.
The model file names no subsystems; reactions are grouped by the subsystem or pathway that their identifiers have in BiGG, VMH, KEGG or MetaCyc, so a group may be only a fragment of its pathway.

1. Acyl-(acyl carrier protein):phosphate acyltransferase (C12:0)
   Dodecanoyl-ACP (n-C12:0ACP) + H+ + Phosphate → Acyl carrier protein + Dodecanoly-phosphate (n-C12:0)  (cytosol)
   Genes: WP_027828674.1

2. Acyl-phosphate:glycerol-3-phosphate acyltransferase (C12:0)
   Dodecanoly-phosphate (n-C12:0) + Glycerol 3-phosphate → 1-dodecanoyl-sn-glycerol 3-phosphate + H+ + Phosphate  (cytosol)
   Genes: plsY or WP_051225464.1

3. 1-tetradecanoyl-sn-glycerol 3-phosphate O-acyltransferase (n-C12:0), EC 2.3.1.51
   1-dodecanoyl-sn-glycerol 3-phosphate + Dodecanoyl-ACP (n-C12:0ACP) → Acyl carrier protein + 1,2-didodecanoyl-sn-glycerol 3-phosphate  (cytosol)

4. Acyl-(acyl carrier protein):phosphate acyltransferase (C14:0)
   H+ + Myristoyl-ACP (n-C14:0ACP) + Phosphate → Acyl carrier protein + Tetradecanoyl-phosphate (n-C14:0)  (cytosol)
   Genes: WP_027828674.1

5. Acyl-phosphate:glycerol-3-phosphate acyltransferase (C14:0)
   Glycerol 3-phosphate + Tetradecanoyl-phosphate (n-C14:0) → 1-tetradecanoyl-sn-glycerol 3-phosphate + H+ + Phosphate  (cytosol)
   Genes: plsY or WP_051225464.1

6. 1-tetradecanoyl-sn-glycerol 3-phosphate O-acyltransferase (n-C14:0), EC 2.3.1.51
   1-tetradecanoyl-sn-glycerol 3-phosphate + Myristoyl-ACP (n-C14:0ACP) → Acyl carrier protein + 1,2-ditetradecanoyl-sn-glycerol 3-phosphate  (cytosol)

7. CDP-diacylglycerol synthetase (n-C14:0), EC 2.7.7.41
   CTP + H+ + 1,2-ditetradecanoyl-sn-glycerol 3-phosphate → CDP-1,2-ditetradecanoylglycerol + Diphosphate  (cytosol)
   Genes: WP_027828110.1

8. Phosphatidylglycerol synthase (n-C14:0)
   CDP-1,2-ditetradecanoylglycerol + Glycerol 3-phosphate → CMP + H+ + Phosphatidylglycerophosphate (ditetradecanoyl, n-C14:0)  (cytosol)
   Genes: WP_035441122.1

9. Phosphatidylglycerol phosphate phosphatase (n-C14:0)
   H2O + Phosphatidylglycerophosphate (ditetradecanoyl, n-C14:0) → Phosphatidylglycerol (ditetradecanoyl, n-C14:0) + Phosphate  (cytosol)

10. Acylphosphatase (C14:0)
   H2O + Tetradecanoyl-phosphate (n-C14:0) → 2 H+ + Phosphate + Tetradecanoate (n-C14:0)  (cytosol)
   Genes: FMM01_RS05765

11. 2-acyl-glycerophospho-ethanolamine acyltransferase (n-C14:0)
   2-Acyl-sn-glycero-3-phosphoethanolamine (n-C14:0) + ATP + Tetradecanoate (n-C14:0) → AMP + Phosphatidylethanolamine (ditetradecanoyl, n-C14:0) + Diphosphate  (cytosol)

12. Acyl-(acyl carrier protein):phosphate acyltransferase (C14:1)
   H+ + Phosphate + Cis-tetradec-7-enoyl-[acyl-carrier protein] (n-C14:1) → Acyl carrier protein + Tetradecanoyl-phosphate (n-C14:1)  (cytosol)
   Genes: WP_027828674.1

13. Acylphosphatase (C14:1)
   H2O + Tetradecanoyl-phosphate (n-C14:1) → 2 H+ + Phosphate + Tetradecenoate (n-C14:1)  (cytosol)
   Genes: FMM01_RS05765

14. 2-acyl-glycerophospho-ethanolamine acyltransferase (n-C14:1)
   2-Acyl-sn-glycero-3-phosphoethanolamine (n-C14:1) + ATP + Tetradecenoate (n-C14:1) → AMP + Phosphatidylethanolamine (ditetradec-7-enoyl, n-C14:1) + Diphosphate  (cytosol)

15. Acyl-(acyl carrier protein):phosphate acyltransferase (C16:0)
   H+ + Palmitoyl-ACP (n-C16:0ACP) + Phosphate → Acyl carrier protein + Hexadecanoyl-phosphate (n-C16:0)  (cytosol)
   Genes: WP_027828674.1

16. Acyl-phosphate:glycerol-3-phosphate acyltransferase (C16:0)
   Glycerol 3-phosphate + Hexadecanoyl-phosphate (n-C16:0) → 1-hexadecanoyl-sn-glycerol 3-phosphate + H+ + Phosphate  (cytosol)
   Genes: plsY or WP_051225464.1

17. 1-hexadecanoyl-sn-glycerol 3-phosphate O-acyltransferase (n-C16:0), EC 2.3.1.51
   1-hexadecanoyl-sn-glycerol 3-phosphate + Palmitoyl-ACP (n-C16:0ACP) → Acyl carrier protein + 1,2-dihexadecanoyl-sn-glycerol 3-phosphate  (cytosol)

18. CDP-diacylglycerol synthetase (n-C16:0), EC 2.7.7.41
   CTP + H+ + 1,2-dihexadecanoyl-sn-glycerol 3-phosphate → CDP-1,2-dihexadecanoylglycerol + Diphosphate  (cytosol)
   Genes: WP_027828110.1

19. Phosphatidylglycerol synthase (n-C16:0), EC 2.7.8.5
   CDP-1,2-dihexadecanoylglycerol + Glycerol 3-phosphate → CMP + H+ + Phosphatidylglycerophosphate (dihexadecanoyl, n-C16:0)  (cytosol)
   Genes: WP_035441122.1

20. Phosphatidylglycerol phosphate phosphatase (n-C16:0), EC 3.1.3.27
   H2O + Phosphatidylglycerophosphate (dihexadecanoyl, n-C16:0) → Phosphatidylglycerol (dihexadecanoyl, n-C16:0) + Phosphate  (cytosol)

21. Acylphosphatase (C16:0)
   H2O + Hexadecanoyl-phosphate (n-C16:0) → 2 H+ + Hexadecanoate (n-C16:0) + Phosphate  (cytosol)
   Genes: FMM01_RS05765

22. 2-acyl-glycerophospho-ethanolamine acyltransferase (n-C16:0), EC 2.3.1.40
   2-Acyl-sn-glycero-3-phosphoethanolamine (n-C16:0) + ATP + Hexadecanoate (n-C16:0) → AMP + Phosphatidylethanolamine (dihexadecanoyl, n-C16:0) + Diphosphate  (cytosol)

23. Acyl-(acyl carrier protein):phosphate acyltransferase (C16:1)
   H+ + Cis-hexadec-9-enoyl-[acyl-carrier protein] (n-C16:1) + Phosphate → Acyl carrier protein + Hexadecanoyl-phosphate (n-C16:1)  (cytosol)
   Genes: WP_027828674.1

24. Acyl-phosphate:glycerol-3-phosphate acyltransferase (C16:1)
   Glycerol 3-phosphate + Hexadecanoyl-phosphate (n-C16:1) → 1-hexadec-9-enoyl-sn-glycerol 3-phosphate + H+ + Phosphate  (cytosol)
   Genes: plsY or WP_051225464.1

25. 1-hexadec-7-enoyl-sn-glycerol 3-phosphate O-acyltransferase (n-C16:1), EC 2.3.1.51
   1-hexadec-9-enoyl-sn-glycerol 3-phosphate + Cis-hexadec-9-enoyl-[acyl-carrier protein] (n-C16:1) → Acyl carrier protein + 1,2-dihexadec-9-enoyl-sn-glycerol 3-phosphate  (cytosol)

26. CDP-diacylglycerol synthetase (n-C16:1), EC 2.7.7.41
   CTP + H+ + 1,2-dihexadec-9-enoyl-sn-glycerol 3-phosphate → CDP-1,2-dihexadec-9-enoylglycerol + Diphosphate  (cytosol)
   Genes: WP_027828110.1

27. Phosphatidylglycerol synthase (n-C16:1), EC 2.7.8.5
   CDP-1,2-dihexadec-9-enoylglycerol + Glycerol 3-phosphate → CMP + H+ + Phosphatidylglycerophosphate (dihexadec-9-enoyl, n-C16:1)  (cytosol)
   Genes: WP_035441122.1

28. Phosphatidylglycerol phosphate phosphatase (n-C16:1), EC 3.1.3.27
   H2O + Phosphatidylglycerophosphate (dihexadec-9-enoyl, n-C16:1) → Phosphatidylglycerol (dihexadec-9-enoyl, n-C16:1) + Phosphate  (cytosol)

29. Acylphosphatase (C16:1)
   H2O + Hexadecanoyl-phosphate (n-C16:1) → 2 H+ + Hexadecenoate (n-C16:1) + Phosphate  (cytosol)
   Genes: FMM01_RS05765

30. Acyl-(acyl carrier protein):phosphate acyltransferase (C18:0)
   H+ + Octadecanoyl-ACP (n-C18:0ACP) + Phosphate → Acyl carrier protein + Octadecanoyl-phosphate (n-C18:0)  (cytosol)
   Genes: WP_027828674.1

31. Acyl-phosphate:glycerol-3-phosphate acyltransferase (C18:0)
   Glycerol 3-phosphate + Octadecanoyl-phosphate (n-C18:0) → 1-octadecanoyl-sn-glycerol 3-phosphate + H+ + Phosphate  (cytosol)
   Genes: plsY or WP_051225464.1

32. 1-octadecanoyl-sn-glycerol 3-phosphate O-acyltransferase (n-C18:0), EC 2.3.1.51
   1-octadecanoyl-sn-glycerol 3-phosphate + Octadecanoyl-ACP (n-C18:0ACP) → Acyl carrier protein + 1,2-dioctadecanoyl-sn-glycerol 3-phosphate  (cytosol)

33. CDP-diacylglycerol synthetase (n-C18:0), EC 2.7.7.41
   CTP + H+ + 1,2-dioctadecanoyl-sn-glycerol 3-phosphate → CDP-1,2-dioctadecanoylglycerol + Diphosphate  (cytosol)
   Genes: WP_027828110.1

34. Phosphatidylserine syntase (n-C18:0), EC 2.7.8.8
   CDP-1,2-dioctadecanoylglycerol + L-Serine → CMP + H+ + Phosphatidylserine (dioctadecanoyl, n-C18:0)  (cytosol)

35. Phosphatidylserine decarboxylase (n-C18:0), EC 4.1.1.65
   H+ + Phosphatidylserine (dioctadecanoyl, n-C18:0) → CO2 + Phosphatidylethanolamine (dioctadecanoyl, n-C18:0)  (cytosol)

36. Acyl-(acyl carrier protein):phosphate acyltransferase (C18:1)
   H+ + Cis-octadec-11-enoyl-[acyl-carrier protein] (n-C18:1) + Phosphate → Acyl carrier protein + Octadecanoyl-phosphate (n-C18:1)  (cytosol)
   Genes: WP_027828674.1

37. Acyl-phosphate:glycerol-3-phosphate acyltransferase (C18:1)
   Glycerol 3-phosphate + Octadecanoyl-phosphate (n-C18:1) → 1-octadec-11-enoyl-sn-glycerol 3-phosphate + H+ + Phosphate  (cytosol)
   Genes: plsY or WP_051225464.1

38. 1-octadec-7-enoyl-sn-glycerol 3-phosphate O-acyltransferase (n-C18:1), EC 2.3.1.51
   1-octadec-11-enoyl-sn-glycerol 3-phosphate + Cis-octadec-11-enoyl-[acyl-carrier protein] (n-C18:1) → Acyl carrier protein + 1,2-dioctadec-11-enoyl-sn-glycerol 3-phosphate  (cytosol)

39. CDP-diacylglycerol synthetase (n-C18:1), EC 2.7.7.41
   CTP + H+ + 1,2-dioctadec-11-enoyl-sn-glycerol 3-phosphate → CDP-1,2-dioctadec-11-enoylglycerol + Diphosphate  (cytosol)
   Genes: WP_027828110.1

40. Phosphatidylglycerol synthase (n-C18:1), EC 2.7.8.5
   CDP-1,2-dioctadec-11-enoylglycerol + Glycerol 3-phosphate → CMP + H+ + Phosphatidylglycerophosphate (dioctadec-11-enoyl, n-C18:1)  (cytosol)
   Genes: WP_035441122.1

41. Aldose reductase (acetol)
   Acetol + H+ + NADH → (R)-Propane-1,2-diol + NAD+  (cytosol)
   Genes: WP_027827781.1

42. Diacylglycerol kinase (n-C14:0)
   1,2-Diacyl-sn-glycerol (ditetradecanoyl, n-C14:0) + ATP → ADP + H+ + 1,2-ditetradecanoyl-sn-glycerol 3-phosphate  (cytosol)
   Genes: FMM01_RS04855 or WP_081674546.1

43. Diacylglycerol kinase (n-C16:1)
   1,2-Diacyl-sn-glycerol (dihexadec-9-enoyl, n-C16:1) + ATP → ADP + H+ + 1,2-dihexadec-9-enoyl-sn-glycerol 3-phosphate  (cytosol)
   Genes: FMM01_RS04855 or WP_081674546.1

44. Lysophospholipase L2 (2-acylglycerophosphotidate, n-C12:0), EC 3.1.1.5
   2-dodecanoyl-sn-glycerol 3-phosphate + H2O → Dodecanoate (n-C12:0) + Glycerol 3-phosphate + 2 H+  (cytosol)

45. Glycerol-3-phosphate acyltransferase (C12:0), EC 2.3.1.15
   Dodecanoyl-ACP (n-C12:0ACP) + Glycerol 3-phosphate → 1-dodecanoyl-sn-glycerol 3-phosphate + Acyl carrier protein  (cytosol)
   Genes: WP_027828674.1

46. Glycerol-3-phosphate acyltransferase (C14:0), EC 2.3.1.15
   Glycerol 3-phosphate + Myristoyl-ACP (n-C14:0ACP) → 1-tetradecanoyl-sn-glycerol 3-phosphate + Acyl carrier protein  (cytosol)
   Genes: WP_027828674.1

47. Glycerol-3-phosphate acyltransferase (C16:0), EC 2.3.1.15
   Glycerol 3-phosphate + Palmitoyl-ACP (n-C16:0ACP) → 1-hexadecanoyl-sn-glycerol 3-phosphate + Acyl carrier protein  (cytosol)
   Genes: plsY or WP_027828674.1

48. Glycerol-3-phosphate acyltransferase (C16:1), EC 2.3.1.15
   Glycerol 3-phosphate + Cis-hexadec-9-enoyl-[acyl-carrier protein] (n-C16:1) → 1-hexadec-9-enoyl-sn-glycerol 3-phosphate + Acyl carrier protein  (cytosol)
   Genes: plsY or WP_027828674.1

49. Glycerol-3-phosphate acyltransferase (C18:0), EC 2.3.1.15
   Glycerol 3-phosphate + Octadecanoyl-ACP (n-C18:0ACP) → 1-octadecanoyl-sn-glycerol 3-phosphate + Acyl carrier protein  (cytosol)
   Genes: plsY or WP_027828674.1

50. Glycerol-3-phosphate acyltransferase (C18:1), EC 2.3.1.15
   Glycerol 3-phosphate + Cis-octadec-11-enoyl-[acyl-carrier protein] (n-C18:1) → 1-octadec-11-enoyl-sn-glycerol 3-phosphate + Acyl carrier protein  (cytosol)
   Genes: plsY or WP_027828674.1

51. Glycerol-3-phosphate dehydrogenase (NAD), EC 1.1.1.94
   Glycerol 3-phosphate + NAD+ ⇌ Dihydroxyacetone phosphate + H+ + NADH  (cytosol)
   Genes: FMM01_RS01490

52. Glycerol 3 phosphate dehydrogenase  menaquinone 7
   Glycerol 3-phosphate + Menaquinone 7 → Dihydroxyacetone phosphate + Menaquinol 7  (cytosol)
   Genes: WP_027828104.1

53. Lysophospholipase L2 (2-acylglycerophosphotidate, n-C18:0), EC 3.1.1.5
   2-octadecanoyl-sn-glycerol 3-phosphate + H2O → Glycerol 3-phosphate + 2 H+ + Octadecanoate (n-C18:0)  (cytosol)

54. Lysophospholipase L2 (2-acylglycerophosphoethanolamine, n-C18:0), EC 3.1.1.5
   2-Acyl-sn-glycero-3-phosphoethanolamine (n-C18:0) + H2O → Sn-Glycero-3-phosphoethanolamine + H+ + Octadecanoate (n-C18:0)  (cytosol)

55. Glycerophosphodiester phosphodiesterase (Glycerophosphoethanolamine), EC 3.1.4.46
   Sn-Glycero-3-phosphoethanolamine + H2O → Ethanolamine + Glycerol 3-phosphate + H+  (cytosol)
   Genes: WP_027829078.1 or WP_035440903.1 or FMM01_RS05970 or WP_051225509.1

56. Lysophospholipase L2 (2-acylglycerophosphoglycerol, n-C14:0)
   2-Acyl-sn-glycero-3-phosphoglycerol (n-C14:0) + H2O → Glycerophosphoglycerol + H+ + Tetradecanoate (n-C14:0)  (cytosol)

57. Glycerophosphodiester phosphodiesterase (Glycerophosphoglycerol), EC 3.1.4.46
   Glycerophosphoglycerol + H2O → Glycerol + Glycerol 3-phosphate + H+  (cytosol)
   Genes: WP_027829078.1 or FMM01_RS05970 or WP_051225509.1

58. Lysophospholipase L2 (2-acylglycerophosphoglycerol, n-C16:0)
   2-Acyl-sn-glycero-3-phosphoglycerol (n-C16:0) + H2O → Glycerophosphoglycerol + H+ + Hexadecanoate (n-C16:0)  (cytosol)

59. Lysophospholipase L2 (2-acylglycerophosphoglycerol, n-C16:1)
   2-Acyl-sn-glycero-3-phosphoglycerol (n-C16:1) + H2O → Glycerophosphoglycerol + H+ + Hexadecenoate (n-C16:1)  (cytosol)

60. Lysophospholipase L2 (2-acylglycerophosphoglycerol, n-C18:1)
   2-Acyl-sn-glycero-3-phosphoglycerol (n-C18:1) + H2O → Glycerophosphoglycerol + H+ + Octadecenoate (n-C18:1)  (cytosol)

61. 2-acyl-glycerophospho-ethanolamine acyltransferase (n-C18:1)
   2-Acyl-sn-glycero-3-phosphoethanolamine (n-C18:1) + ATP + Octadecenoate (n-C18:1) → AMP + Phosphatidylethanolamine (dioctadec-11-enoyl, n-C18:1) + Diphosphate  (cytosol)

62. Phosphatidylglycerol phosphate phosphatase (periplasm, n-C14:0)
   H2O + Phosphatidylglycerophosphate (ditetradecanoyl, n-C14:0) → Phosphatidylglycerol (ditetradecanoyl, n-C14:0) + Phosphate  (periplasm)

63. Cardiolipin synthase (periplasmic, n-C14:0)
   2 Phosphatidylglycerol (ditetradecanoyl, n-C14:0) ⇌ Cardiolipin (tetratetradecanoyl, n-C14:0) + Glycerol  (periplasm)

64. Cardiolipin hydrolase (periplasm, n-C14:0)
   Cardiolipin (tetratetradecanoyl, n-C14:0) + H2O → H+ + 1,2-ditetradecanoyl-sn-glycerol 3-phosphate + Phosphatidylglycerol (ditetradecanoyl, n-C14:0)  (periplasm)

65. Phosphatidate phosphatase (periplasmic, n-C14:0)
   H2O + 1,2-ditetradecanoyl-sn-glycerol 3-phosphate → 1,2-Diacyl-sn-glycerol (ditetradecanoyl, n-C14:0) + Phosphate  (periplasm)

66. Phospholipase A1 (phosphatidylglycerol, n-C14:0) (periplasm)
   H2O + Phosphatidylglycerol (ditetradecanoyl, n-C14:0) → 2-Acyl-sn-glycero-3-phosphoglycerol (n-C14:0) + H+ + Tetradecanoate (n-C14:0)  (periplasm)

67. Cardiolipin synthase (periplasmic, n-C16:1)
   2 Phosphatidylglycerol (dihexadec-9-enoyl, n-C16:1) ⇌ Cardiolipin (tetrahexadec-9-enoyl, n-C16:1) + Glycerol  (periplasm)

68. Cardiolipin hydrolase (periplasm, n-C16:1)
   Cardiolipin (tetrahexadec-9-enoyl, n-C16:1) + H2O → H+ + 1,2-dihexadec-9-enoyl-sn-glycerol 3-phosphate + Phosphatidylglycerol (dihexadec-9-enoyl, n-C16:1)  (periplasm)

69. Phosphatidate phosphatase (periplasmic, n-C16:1)
   H2O + 1,2-dihexadec-9-enoyl-sn-glycerol 3-phosphate → 1,2-Diacyl-sn-glycerol (dihexadec-9-enoyl, n-C16:1) + Phosphate  (periplasm)

70. Phospholipase A1 (phosphatidylglycerol, n-C16:1) (periplasm)
   H2O + Phosphatidylglycerol (dihexadec-9-enoyl, n-C16:1) → 2-Acyl-sn-glycero-3-phosphoglycerol (n-C16:1) + H+ + Hexadecenoate (n-C16:1)  (periplasm)

71. Phosphatidylglycerol phosphate phosphatase (periplasm, n-C16:1), EC 3.1.3.27
   H2O + Phosphatidylglycerophosphate (dihexadec-9-enoyl, n-C16:1) → Phosphatidylglycerol (dihexadec-9-enoyl, n-C16:1) + Phosphate  (periplasm)

72. Phosphatidylglycerol phosphate phosphatase (periplasm, n-C18:1), EC 3.1.3.27
   H2O + Phosphatidylglycerophosphate (dioctadec-11-enoyl, n-C18:1) → Phosphatidylglycerol (dioctadec-11-enoyl, n-C18:1) + Phosphate  (periplasm)

73. Phospholipase A1 (phosphatidylglycerol, n-C18:1) (periplasm)
   H2O + Phosphatidylglycerol (dioctadec-11-enoyl, n-C18:1) → 2-Acyl-sn-glycero-3-phosphoglycerol (n-C18:1) + H+ + Octadecenoate (n-C18:1)  (periplasm)

74. Phospholipase A1 (phosphatidate, n-C12:0) (periplasm), EC 3.1.1.32
   H2O + 1,2-didodecanoyl-sn-glycerol 3-phosphate → 2-dodecanoyl-sn-glycerol 3-phosphate + Dodecanoate (n-C12:0)  (periplasm)

75. Phospholipase A1 (phosphatidate, n-C18:0) (periplasm), EC 3.1.1.32
   H2O + 1,2-dioctadecanoyl-sn-glycerol 3-phosphate → 2-octadecanoyl-sn-glycerol 3-phosphate + Octadecanoate (n-C18:0)  (periplasm)

76. Phospholipase A1 (phosphatidylethanolamine, n-C14:0) (periplasm)
   H2O + Phosphatidylethanolamine (ditetradecanoyl, n-C14:0) → 2-Acyl-sn-glycero-3-phosphoethanolamine (n-C14:0) + H+ + Tetradecanoate (n-C14:0)  (periplasm)

77. Phospholipase A1 (phosphatidylethanolamine, n-C14:1) (periplasm)
   H2O + Phosphatidylethanolamine (ditetradec-7-enoyl, n-C14:1) → 2-Acyl-sn-glycero-3-phosphoethanolamine (n-C14:1) + H+ + Tetradecenoate (n-C14:1)  (periplasm)

78. Phospholipase A1 (phosphatidylethanolamine, n-C16:0) (periplasm), EC 3.1.1.32
   H2O + Phosphatidylethanolamine (dihexadecanoyl, n-C16:0) → 2-Acyl-sn-glycero-3-phosphoethanolamine (n-C16:0) + H+ + Hexadecanoate (n-C16:0)  (periplasm)

79. Phospholipase A1 (phosphatidylethanolamine, n-C18:0) (periplasm), EC 3.1.1.32
   H2O + Phosphatidylethanolamine (dioctadecanoyl, n-C18:0) → 2-Acyl-sn-glycero-3-phosphoethanolamine (n-C18:0) + H+ + Octadecanoate (n-C18:0)  (periplasm)

80. Phospholipase A1 (phosphatidylethanolamine, n-C18:1) (periplasm)
   H2O + Phosphatidylethanolamine (dioctadec-11-enoyl, n-C18:1) → 2-Acyl-sn-glycero-3-phosphoethanolamine (n-C18:1) + H+ + Octadecenoate (n-C18:1)  (periplasm)

81. Phospholipase A1 (phosphatidylglycerol, n-C16:0) (periplasm)
   H2O + Phosphatidylglycerol (dihexadecanoyl, n-C16:0) → 2-Acyl-sn-glycero-3-phosphoglycerol (n-C16:0) + H+ + Hexadecanoate (n-C16:0)  (periplasm)

Subsystem: Glycerophospholipid metabolism